A KEGG organism pathway
Organism: Tachyglossus aculeatus (Australian echidna) (Eukaryotes > Animals > Mammals > Monotremata)
Derived from the reference map by orthology, which does not show that the pathway is active here.
Only part of this genome's gene assignments is listed here.

Interactions and regulation (reference wiring, genes placed by orthology):
Key: -> activation, -| inhibition, => induced expression, =| repressed expression, --- binding, -+- dissociation, ..> indirect effect, -/- lost interaction, ... state change.
Cortisol -> NR3C2
NR3C2 => SCNN1A group (SCNN1A, SCNN1B, SCNN1G, 119942603 [SCNN1G]); SGK1; KRAS; ATP1A1 group (ATP1A1, ATP1A3, ATP1B3, ATP1B4, ATP1B1, 119947389 [ATP1A], 119947390 [ATP1A])
SGK1 -> KCNJ1
SGK1 -| NEDD4L (phosphorylation)
NEDD4L ubiquitinates SCNN1A group
KRAS -> PIK3R1 group (PIK3R1, PIK3R2, PIK3CB, PIK3CD, PIK3CA, 119939968 [PIK3R1_2_3]) (indirect effect)
PIK3R1 group -> Phosphatidylinositol-3,4,5-trisphosphate
Phosphatidylinositol-3,4,5-trisphosphate -> PDPK1
PDPK1 -> SGK1 (phosphorylation)
Aldosterone -> NR3C2
SFN --- NEDD4L
INS -> INSR
INSR -> IRS1
IRS1 -> PIK3R1 group
IGF1 -> INSR

Genes:
HSD11B2 (119919882): corticosteroid 11-beta-dehydrogenase isozyme 2 [K00071; EC 1.1.1.-]
PIK3CB (119925316): phosphatidylinositol-4,5-bisphosphate 3-kinase catalytic subunit alpha/beta/delta [K00922; EC 2.7.1.153]
PIK3CD (119928657): phosphatidylinositol-4,5-bisphosphate 3-kinase catalytic subunit alpha/beta/delta [K00922; EC 2.7.1.153]
PIK3CA (119950473): phosphatidylinositol-4,5-bisphosphate 3-kinase catalytic subunit alpha/beta/delta [K00922; EC 2.7.1.153]
ATP1A1 (119938023): sodium/potassium-transporting ATPase subunit alpha [K01539; EC 7.2.2.13]
ATP1A3 (119946036): sodium/potassium-transporting ATPase subunit alpha [K01539; EC 7.2.2.13]
119947389: sodium/potassium-transporting ATPase subunit alpha [K01539; EC 7.2.2.13]
119947390: sodium/potassium-transporting ATPase subunit alpha [K01539; EC 7.2.2.13]
ATP1B3 (119925146): sodium/potassium-transporting ATPase subunit beta [K01540]
ATP1B4 (119930056): sodium/potassium-transporting ATPase subunit beta [K01540]
ATP1B1 (119937940): sodium/potassium-transporting ATPase subunit beta [K01540]
119939968: phosphoinositide-3-kinase regulatory subunit alpha/beta/delta [K02649]
PIK3R1 (119944606): phosphoinositide-3-kinase regulatory subunit alpha/beta/delta [K02649]
PIK3R2 (119950141): phosphoinositide-3-kinase regulatory subunit alpha/beta/delta [K02649]
PRKCA (119937530): classical protein kinase C alpha type [K02677; EC 2.7.11.13]
MAPK3 (119942057): mitogen-activated protein kinase 1/3 [K04371; EC 2.7.11.24]
INS (119943512): insulin [K04526]
INSR (119950343): insulin receptor [K04527; EC 2.7.10.1]
SCNN1A (119946495): amiloride-sensitive sodium channel subunit alpha [K04824]
SCNN1B (119941788): amiloride-sensitive sodium channel subunit beta [K04825]
119942603: amiloride-sensitive sodium channel subunit gamma [K04827]
SCNN1G (119942784): amiloride-sensitive sodium channel subunit gamma [K04827]
KCNJ1 (119934945): potassium inwardly-rectifying channel subfamily J member 1 [K04995]
IGF1 (119937123): insulin-like growth factor 1 [K05459]
PDPK1 (119941960): 3-phosphoinositide dependent protein kinase-1 [K06276; EC 2.7.11.1]
SFN (119938549): stratifin [K06644]
KRAS (119948840): GTPase KRas [K07827]
NR3C2 (119935559): mineralocorticoid receptor [K08555]
SGK1 (119946492): serum/glucocorticoid-regulated kinase 1 [K13302; EC 2.7.11.1]
NEDD4L (119925464): E3 ubiquitin-protein ligase NEDD4-like [K13305; EC 2.3.2.26]
NHERF2 (119942202): sodium/hydrogen exchange regulatory cofactor NHE-RF2 [K13358]
IRS1 (119930544): insulin receptor substrate 1 [K16172]
PRKCB (119941816): classical protein kinase C beta type [K19662; EC 2.7.11.13]
PRKCG (119933556): classical protein kinase C gamma type [K19663; EC 2.7.11.13]

Name of this pathway: Aldosterone-regulated sodium reabsorption - Tachyglossus aculeatus (Australian echidna)
KEGG pathway tacu04960
Class: Organismal Systems > Excretory system
